Organism: Lupinus albus
Source: MapMan bin assignment (PLAZA 5.0)

Genes assigned to this bin (1):
- Lalb_Chr08g0237541

MapMan bin: Cell cycle organisation > mitosis and meiosis > meiotic recombination > meiotic crossover > FANCM-MHF DNA remodeling complex > component MHF1
Identifier: 13.3.5.5.4.2
Parent bin: Cell cycle organisation > mitosis and meiosis > meiotic recombination > meiotic crossover > FANCM-MHF DNA remodeling complex
